Purine synthesis in Anaerobacillus macyae DSM 16346
Subsystem of AGORA2 Anaerobacillus macyae DSM 16346, a genome-scale metabolic model of Anaerobacillus macyae DSM 16346, version 2.01. It holds 11 reactions and 12 genes.

1. adenylsuccinate lyase, EC 4.3.2.2
   N6-(1,2-Dicarboxyethyl)-AMP ⇌ AMP + Fumarate  (cytosol)
   Genes: AB986_RS20145
   Rhea 16856; KEGG R01083; MetaNetX MNXR95493

2. adenylosuccinate lyase, EC 4.3.2.2
   (S)-2-[5-Amino-1-(5-phospho-D-ribosyl)imidazole-4-carboxamido]succinate ⇌ 5-Amino-1-(5-Phospho-D-ribosyl)imidazole-4-carboxamide + Fumarate  (cytosol)
   Genes: AB986_RS20145
   MetaNetX MNXR95494

3. Phosphoribosylaminoimidazolecarboxamide Formyltransferase, EC 2.1.2.3
   10-Formyltetrahydrofolate + 5-Amino-1-(5-Phospho-D-ribosyl)imidazole-4-carboxamide ⇌ 5-Formamido-1-(5-phospho-D-ribosyl)imidazole-4-carboxamide + 5,6,7,8-Tetrahydrofolate  (cytosol)
   Genes: AB986_RS20185 and AB986_RS20185
   Rhea 22195; KEGG R04560; MetaNetX MNXR95639

4. IMP Cyclohydrolase, EC 2.1.2.3, 3.5.4.10
   H2O + IMP ⇌ 5-Formamido-1-(5-phospho-D-ribosyl)imidazole-4-carboxamide  (cytosol)
   Genes: AB986_RS20185 and AB986_RS20185
   Rhea 18448; KEGG R01127; MetaNetX MNXR100783

5. Glutamine Phosphoribosyldiphosphate Amidotransferase, EC 2.4.2.14
   L-glutamine + H2O + 5-Phospho-alpha-D-ribose 1-diphosphate → L-glutamate + Diphosphate + 5-Phospho-beta-D-ribosylamine  (cytosol)
   Genes: AB986_RS20170
   Rhea 14908; KEGG R01072; MetaNetX MNXR100287

6. phosphoribosylglycinamide synthetase, EC 6.3.4.13
   ATP + Glycine + 5-Phospho-beta-D-ribosylamine → ADP + N1-(5-Phospho-D-ribosyl)glycinamide + H+ + phosphate  (cytosol)
   Genes: AB986_RS20190
   MetaNetX MNXR69784

7. phosphoribosylglycinamide formyltransferase, irreversible, EC 2.1.2.2
   10-Formyltetrahydrofolate + N1-(5-Phospho-D-ribosyl)glycinamide → N2-Formyl-N1-(5-phospho-D-ribosyl)glycinamide + H+ + 5,6,7,8-Tetrahydrofolate  (cytosol)
   Genes: AB986_RS20180
   MetaNetX MNXR2551

8. Phosphoribosylformylglycinamidine Synthase, EC 6.3.5.3
   ATP + N2-Formyl-N1-(5-phospho-D-ribosyl)glycinamide + L-glutamine + H2O → ADP + 2-(Formamido)-N1-(5-phospho-D-ribosyl)acetamidine + L-glutamate + H+ + phosphate  (cytosol)
   Genes: AB986_RS20165 and AB986_RS20160 and AB986_RS20155
   MetaNetX MNXR103165

9. phosphoribosylaminoimidazole synthase, EC 6.3.3.1
   ATP + 2-(Formamido)-N1-(5-phospho-D-ribosyl)acetamidine → ADP + 5-amino-1-(5-phospho-D-ribosyl)imidazole + 2 H+ + phosphate  (cytosol)
   Genes: AB986_RS20175
   MetaNetX MNXR103157

10. Phosphoribosylaminoimidazole carboxylase, EC 4.1.1.21
   5-amino-1-(5-phospho-D-ribosyl)imidazole + ATP + Bicarbonate → 5-amino-1-(5-phospho-D-ribosyl)imidazole-4-carboxylate + ADP + H+ + phosphate  (cytosol)
   Genes: AB986_RS20135 and AB986_RS20140
   MetaNetX MNXR79878

11. phosphoribosylaminoimidazolesuccinocarboxamide synthase, EC 6.3.2.6
   5-amino-1-(5-phospho-D-ribosyl)imidazole-4-carboxylate + L-aspartate + ATP → (S)-2-[5-Amino-1-(5-phospho-D-ribosyl)imidazole-4-carboxamido]succinate + ADP + H+ + phosphate  (cytosol)
   Genes: AB986_RS20150
   MetaNetX MNXR103158